# Valine, leucine and isoleucine degradation - Primulina huaijiensis
KEGG pathway phua00280
Organism: Primulina huaijiensis (Eukaryotes > Plants > Eudicots > African violet family)
Projected from a reference pathway through KEGG orthologs, so not all of it need apply to this organism.
Only part of this genome's gene assignments is listed here.
Class: Metabolism > Amino acid metabolism

Leucine degradation, leucine => acetoacetate + acetyl-CoA (module M00036, complete in this genome)
(1) L-Leucine <=> 4-Methyl-2-oxopentanoate. L-Leucine + 2-Oxoglutarate <=> 4-Methyl-2-oxopentanoate + L-Glutamate (R01090, EC 2.6.1.42). Catalysed by branched-chain amino acid aminotransferase: 140965416, 140974333, 140976249.
(2) 4-Methyl-2-oxopentanoate + Enzyme N6-(lipoyl)lysine => [Dihydrolipoyllysine-residue (2-methylpropanoyl)transferase] S-(3-methylbutanoyl)dihydrolipoyllysine. 4-Methyl-2-oxopentanoate + Thiamin diphosphate <=> 3-Methyl-1-hydroxybutyl-ThPP + CO2 (R07601, EC 1.2.4.4). Catalysed by 2-oxoisovalerate dehydrogenase E1 component subunit alpha: 140976307, 140983267, 140990390; 2-oxoisovalerate dehydrogenase E1 component subunit beta: 140981761. Then: 3-Methyl-1-hydroxybutyl-ThPP + Enzyme N6-(lipoyl)lysine <=> [Dihydrolipoyllysine-residue (2-methylpropanoyl)transferase] S-(3-methylbutanoyl)dihydrolipoyllysine + Thiamin diphosphate (R07602, EC 1.2.4.4). Catalysed by 2-oxoisovalerate dehydrogenase E1 component subunit alpha: 140976307, 140983267, 140990390; 2-oxoisovalerate dehydrogenase E1 component subunit beta: 140981761.
(3) [Dihydrolipoyllysine-residue (2-methylpropanoyl)transferase] S-(3-methylbutanoyl)dihydrolipoyllysine => 3-Methylbutanoyl-CoA + Enzyme N6-(dihydrolipoyl)lysine. 3-Methylbutanoyl-CoA + Enzyme N6-(dihydrolipoyl)lysine <=> CoA + [Dihydrolipoyllysine-residue (2-methylpropanoyl)transferase] S-(3-methylbutanoyl)dihydrolipoyllysine (R04097, EC 2.3.1.168). Catalysed by 2-oxoisovalerate dehydrogenase E2 component (dihydrolipoyl transacylase): 140985213.
(4) Enzyme N6-(dihydrolipoyl)lysine => Enzyme N6-(lipoyl)lysine. Enzyme N6-(dihydrolipoyl)lysine + NAD+ <=> Enzyme N6-(lipoyl)lysine + NADH + H+ (R07618, EC 1.8.1.4). Catalysed by dihydrolipoyl dehydrogenase: 140961397, 140966949, 140987959.
(5) From the product of step 3: 3-Methylbutanoyl-CoA => 3-Methylcrotonyl-CoA. 3-Methylbutanoyl-CoA + FAD <=> 3-Methylcrotonyl-CoA + FADH2 (R04095, EC 1.3.8.4, 1.3.8.7). Catalysed by acyl-CoA dehydrogenase: 140987841; isovaleryl-CoA dehydrogenase: 140973108.
(6) 3-Methylcrotonyl-CoA => 3-Methylglutaconyl-CoA. ATP + 3-Methylcrotonyl-CoA + HCO3- <=> ADP + Orthophosphate + 3-Methylglutaconyl-CoA (R04138, EC 6.4.1.4). Catalysed by 3-methylcrotonyl-CoA carboxylase alpha subunit: 140973384; 3-methylcrotonyl-CoA carboxylase beta subunit: 140957370.
(7) 3-Methylglutaconyl-CoA <=> (S)-3-Hydroxy-3-methylglutaryl-CoA. (S)-3-Hydroxy-3-methylglutaryl-CoA <=> 3-Methylglutaconyl-CoA + H2O (R02085, EC 4.2.1.18). Catalysed by methylglutaconyl-CoA hydratase: 140968427.
(8) (S)-3-Hydroxy-3-methylglutaryl-CoA => Acetoacetate. (S)-3-Hydroxy-3-methylglutaryl-CoA <=> Acetyl-CoA + Acetoacetate (R01360, EC 4.1.3.4). Catalysed by hydroxymethylglutaryl-CoA lyase: 140962925, 140973210.

Further reactions
* 3-Methyl-2-oxobutanoic acid + Thiamin diphosphate => 2-Methyl-1-hydroxypropyl-ThPP. 3-Methyl-2-oxobutanoic acid + Thiamin diphosphate <=> 2-Methyl-1-hydroxypropyl-ThPP + CO2 (R07599, EC 1.2.4.4). Catalysed by 2-oxoisovalerate dehydrogenase E1 component subunit alpha: 140976307, 140983267, 140990390; 2-oxoisovalerate dehydrogenase E1 component subunit beta: 140981761.
* 2-Methyl-1-hydroxypropyl-ThPP + Enzyme N6-(lipoyl)lysine <=> [Dihydrolipoyllysine-residue (2-methylpropanoyl)transferase] S-(2-methylpropanoyl)dihydrolipoyllysine + Thiamin diphosphate (R07600, EC 1.2.4.4). Catalysed by 2-oxoisovalerate dehydrogenase E1 component subunit alpha: 140976307, 140983267, 140990390; 2-oxoisovalerate dehydrogenase E1 component subunit beta: 140981761.
* (S)-3-Methyl-2-oxopentanoic acid + Thiamin diphosphate => 2-Methyl-1-hydroxybutyl-ThPP. (S)-3-Methyl-2-oxopentanoic acid + Thiamin diphosphate <=> 2-Methyl-1-hydroxybutyl-ThPP + CO2 (R07603, EC 1.2.4.4). Catalysed by 2-oxoisovalerate dehydrogenase E1 component subunit alpha: 140976307, 140983267, 140990390; 2-oxoisovalerate dehydrogenase E1 component subunit beta: 140981761.
* Enzyme N6-(lipoyl)lysine + 2-Methyl-1-hydroxybutyl-ThPP => [Dihydrolipoyllysine-residue (2-methylpropanoyl)transferase] S-(2-methylbutanoyl)dihydrolipoyllysine + Thiamin diphosphate. 2-Methyl-1-hydroxybutyl-ThPP + Enzyme N6-(lipoyl)lysine <=> [Dihydrolipoyllysine-residue (2-methylpropanoyl)transferase] S-(2-methylbutanoyl)dihydrolipoyllysine + Thiamin diphosphate (R07604, EC 1.2.4.4). Catalysed by 2-oxoisovalerate dehydrogenase E1 component subunit alpha: 140976307, 140983267, 140990390; 2-oxoisovalerate dehydrogenase E1 component subunit beta: 140981761.
* [Dihydrolipoyllysine-residue (2-methylpropanoyl)transferase] S-(2-methylbutanoyl)dihydrolipoyllysine => (S)-2-Methylbutanoyl-CoA + Enzyme N6-(dihydrolipoyl)lysine. (S)-2-Methylbutanoyl-CoA + Enzyme N6-(dihydrolipoyl)lysine <=> CoA + [Dihydrolipoyllysine-residue (2-methylpropanoyl)transferase] S-(2-methylbutanoyl)dihydrolipoyllysine (R03174, EC 2.3.1.168). Catalysed by 2-oxoisovalerate dehydrogenase E2 component (dihydrolipoyl transacylase): 140985213.
* (S)-2-Methylbutanoyl-CoA => 2-Methylbut-2-enoyl-CoA. (S)-2-Methylbutanoyl-CoA + Acceptor <=> 2-Methylbut-2-enoyl-CoA + Reduced acceptor (R03172, EC 1.3.8.7). Catalysed by acyl-CoA dehydrogenase: 140987841.
* 2-Methylbut-2-enoyl-CoA => (2S,3S)-3-Hydroxy-2-methylbutanoyl-CoA. (2S,3S)-3-Hydroxy-2-methylbutanoyl-CoA <=> 2-Methylbut-2-enoyl-CoA + H2O (R04204, EC 4.2.1.17). Catalysed by enoyl-CoA hydratase: 140961230.
* 2-Methylacetoacetyl-CoA => Propanoyl-CoA + Acetyl-CoA. Propanoyl-CoA + Acetyl-CoA <=> CoA + 2-Methylacetoacetyl-CoA (R00927, EC 2.3.1.16). Catalysed by acetyl-CoA acyltransferase 1: 140973449, 140984951, 140988755.
* Acetyl-CoA <=> Acetoacetyl-CoA. 2 Acetyl-CoA <=> CoA + Acetoacetyl-CoA (R00238, EC 2.3.1.16, 2.3.1.9). Catalysed by acetyl-CoA C-acetyltransferase: 140966081, 140968965, 140984900, 140987973; acetyl-CoA acyltransferase 1: 140973449, 140984951, 140988755.
* Acetyl-CoA + Acetoacetyl-CoA => (S)-3-Hydroxy-3-methylglutaryl-CoA. (S)-3-Hydroxy-3-methylglutaryl-CoA + CoA <=> Acetyl-CoA + H2O + Acetoacetyl-CoA (R01978, EC 2.3.3.10). Catalysed by hydroxymethylglutaryl-CoA synthase: 140977991, 140981412.
* [Dihydrolipoyllysine-residue (2-methylpropanoyl)transferase] S-(2-methylpropanoyl)dihydrolipoyllysine => 2-Methylpropanoyl-CoA + Enzyme N6-(dihydrolipoyl)lysine. 2-Methylpropanoyl-CoA + Enzyme N6-(dihydrolipoyl)lysine <=> CoA + [Dihydrolipoyllysine-residue (2-methylpropanoyl)transferase] S-(2-methylpropanoyl)dihydrolipoyllysine (R02662, EC 2.3.1.168). Catalysed by 2-oxoisovalerate dehydrogenase E2 component (dihydrolipoyl transacylase): 140985213.
* 2-Methylpropanoyl-CoA => 2-Methylprop-2-enoyl-CoA. 2-Methylpropanoyl-CoA + Acceptor <=> 2-Methylprop-2-enoyl-CoA + Reduced acceptor (R02661, EC 1.3.8.7). Catalysed by acyl-CoA dehydrogenase: 140987841.
* 2-Methylprop-2-enoyl-CoA => (S)-3-Hydroxyisobutyryl-CoA. 2-Methylprop-2-enoyl-CoA + H2O <=> (S)-3-Hydroxyisobutyryl-CoA (R04224, EC 4.2.1.17). Catalysed by enoyl-CoA hydratase: 140961230.
* (S)-3-Hydroxyisobutyryl-CoA => (S)-3-Hydroxyisobutyrate. (S)-3-Hydroxyisobutyryl-CoA + H2O <=> CoA + (S)-3-Hydroxyisobutyrate (R05064, EC 3.1.2.4). Catalysed by 3-hydroxyisobutyryl-CoA hydrolase: 140956791, 140979924, 140984221.
* (S)-3-Hydroxyisobutyrate <=> (S)-Methylmalonate semialdehyde. (S)-3-Hydroxyisobutyrate + NAD+ <=> (S)-Methylmalonate semialdehyde + NADH + H+ (R05066, EC 1.1.1.31). Catalysed by 3-hydroxyisobutyrate dehydrogenase: 140971392.
* (S)-Methylmalonate semialdehyde => Methylmalonate. (S)-Methylmalonate semialdehyde + NAD+ + H2O <=> Methylmalonate + NADH + H+ (R03869, EC 1.2.1.3). Catalysed by aldehyde dehydrogenase (NAD+): 140959830, 140960117, 140961902, 140961953, 140964432, 140983160, 140991154; aldehyde dehydrogenase family 7 member A1: 140986367.
* 3-Methylcrotonyl-CoA <=> 3-Hydroxyisovaleryl-CoA. 3-Hydroxyisovaleryl-CoA <=> 3-Methylcrotonyl-CoA + H2O (R04137, EC 4.2.1.17). Catalysed by enoyl-CoA hydratase: 140961230.
* L-Valine <=> 3-Methyl-2-oxobutanoic acid. L-Valine + 2-Oxoglutarate <=> 3-Methyl-2-oxobutanoic acid + L-Glutamate (R01214, EC 2.6.1.42). Catalysed by branched-chain amino acid aminotransferase: 140965416, 140974333, 140976249.
* (R)-3-Amino-2-methylpropanoate <=> 2-Methyl-3-oxopropanoate. (R)-3-Amino-2-methylpropanoate + Pyruvate <=> 2-Methyl-3-oxopropanoate + L-Alanine (R02050, EC 2.6.1.40). Catalysed by alanine-glyoxylate transaminase / (R)-3-amino-2-methylpropionate-pyruvate transaminase: 140960478, 140964164, 140965528, 140987121.
* 2-Methyl-3-oxopropanoate => Propanoyl-CoA. 2-Methyl-3-oxopropanoate + CoA + NAD+ <=> Propanoyl-CoA + CO2 + NADH + H+ (R00922, EC 1.2.1.27). Catalysed by malonate-semialdehyde dehydrogenase (acetylating) / methylmalonate-semialdehyde dehydrogenase: 140986381, 140986450.
* L-Isoleucine <=> (S)-3-Methyl-2-oxopentanoic acid. L-Isoleucine + 2-Oxoglutarate <=> (S)-3-Methyl-2-oxopentanoic acid + L-Glutamate (R02199, EC 2.6.1.42). Catalysed by branched-chain amino acid aminotransferase: 140965416, 140974333, 140976249.

Modules complete in this genome
* Leucine degradation, leucine => acetoacetate + acetyl-CoA (M00036)
